Tricarboxylic acid cycle in Marinobacter excellens LAMA 842

Class: Carbohydrate metabolism. Proteins placed by automatic annotation (unreviewed entries).

Sub-pathway: succinate from succinyl-CoA (ligase route)
Step 1 of 1: succinate--CoA ligase (ADP-forming) (EC 6.2.1.5); succinate--CoA ligase (GDP-forming) (EC 6.2.1.4). Genes: sucD (J122_2101, A0A137SBK1), sucC (J122_2100, A0A137SBL6)
  succinate + ATP + CoA = succinyl-CoA + ADP + phosphate [RHEA:17661]
  GTP + succinate + CoA = succinyl-CoA + GDP + phosphate [RHEA:22120]

Sub-pathway: fumarate from succinate (eukaryal route)
Step 1 of 1: succinate dehydrogenase (EC 1.3.5.1). Genes: J122_2094 (A0A137SBK7)
  a quinone + succinate = fumarate + a quinol [RHEA:40523]

Sub-pathway: (S)-malate from fumarate
Step 1 of 1: fumarate hydratase (EC 4.2.1.2). Genes: fumC (J122_111, A0A137SI08)
  (S)-malate = fumarate + H2O [RHEA:12460]

Sub-pathway: oxaloacetate from (S)-malate (quinone route)
Step 1 of 1: malate dehydrogenase (quinone) (EC 1.1.5.4). Genes: mqo (J122_3596, A0A137S3A0), mqo (J122_2440, A0A137S958), mqo (J122_103, A0A137SHZ1)
  (S)-malate + a quinone = a quinol + oxaloacetate [RHEA:46012]

Sub-pathway: isocitrate from oxaloacetate
Step 1 of 2: citrate synthase (unknown stereospecificity) (EC 2.3.3.16); citrate (Si)-synthase (EC 2.3.3.1). Genes: J122_2090 (A0A137SBJ3)
  oxaloacetate + acetyl-CoA + H2O = citrate + CoA + H(+) [RHEA:16845]
Step 1 of 2: citrate synthase (unknown stereospecificity) (EC 2.3.3.16); citrate (Si)-synthase (EC 2.3.3.1); 2-methylcitrate synthase (EC 2.3.3.5). Genes: J122_627 (A0A137SH66)
  oxaloacetate + acetyl-CoA + H2O = citrate + CoA + H(+) [RHEA:16845]
  propanoyl-CoA + oxaloacetate + H2O = (2S,3S)-2-methylcitrate + CoA + H(+) [RHEA:23780]
Step 2 of 2: aconitate hydratase (EC 4.2.1.3). Genes: J122_421 (A0A137SIU6)
  citrate = D-threo-isocitrate [RHEA:10336]
Step 2 of 2: aconitate hydratase (EC 4.2.1.3); 2-methylisocitrate dehydratase (EC 4.2.1.99). Genes: J122_443 (A0A137SGL3)
  citrate = D-threo-isocitrate [RHEA:10336]
  (2S,3R)-3-hydroxybutane-1,2,3-tricarboxylate = 2-methyl-cis-aconitate + H2O [RHEA:17941]

Not placed at a step:
Other members. Genes: J122_2093 (A0A137SBI9)
